Organism: Arabidopsis thaliana Ler
Source: LerCyc enzyme list, placed on PMN pathways by enzyme name (computationally predicted pathway/genome database)

Steps:
1. cyanidin + UDP-α-D-glucose => cyanidin-3-O-β-D-glucoside + UDP + H+ (EC 2.4.1.115)
   no enzyme is linked to this step in the database
2. cyanidin-3-O-β-D-glucoside + UDP-α-D-xylose => cyanidin 3-O-β-D-sambubioside + UDP + H+ (EC 2.4.2.51)
   enzyme: cyanidin 3-O-glucoside 2''-O-xylosyltransferase, encoded by GENE-AXX17_AT1G58510, GENE-AXX17_AT1G58520, GENE-AXX17_AT2G18560, GENE-AXX17_AT4G31700, GENE-AXX17_AT3G32570, GENE-AXX17_AT4G10660, GENE-AXX17_AT4G31690, GENE-AXX17_AT1G44760, GENE-AXX17_AT5G53010, GENE-AXX17_AT5G52990, GENE-AXX17_AT5G53060
3. cyanidin 3-O-β-D-sambubioside + (E)-4-coumaroyl-CoA + H+ => cyanidin 3-O-β-D-(p-coumaroyl)-sambubioside + coenzyme A (EC 2.3.1)
   enzyme: cyanidin 3-O-sambubioside 6''-O-p-coumaroyltransferase, encoded by GENE-AXX17_AT1G02750, GENE-AXX17_AT1G03220, GENE-AXX17_AT5G23540
4. cyanidin-3-O-β-D-glucoside + (E)-4-coumaroyl-CoA => cyanidin 3-O-β-D-p-coumaroylglucoside + coenzyme A (EC 2.3.1)
   enzyme: cyanidin 3-O-glucoside 6''-O-p-coumaroyltransferase, encoded by GENE-AXX17_AT1G02750, GENE-AXX17_AT1G03220, GENE-AXX17_AT5G23540
   follows step 1
5. cyanidin 3-O-β-D-p-coumaroylglucoside + UDP-α-D-xylose => cyanidin 3-O-β-D-(p-coumaroyl)-sambubioside + UDP (EC 2.4.2)
   enzyme: cyanidin 3-O-p-coumaroylglucoside 2-O\"-xylosyltransferase, encoded by GENE-AXX17_AT1G58510, GENE-AXX17_AT1G58520, GENE-AXX17_AT2G18560, GENE-AXX17_AT4G31700, GENE-AXX17_AT3G32570, GENE-AXX17_AT4G10660, GENE-AXX17_AT4G31690, GENE-AXX17_AT1G44760, GENE-AXX17_AT5G53010, GENE-AXX17_AT5G52990, GENE-AXX17_AT5G53060
6. cyanidin 3-O-β-D-(p-coumaroyl)-sambubioside + UDP-α-D-glucose => cyanidin 3-O-[2"-O-(xylosyl)-6"-O-(p-coumaroyl) glucoside] 5-O-glucoside + UDP (EC 2.4.1)
   enzyme: cyanidin 3-O-[2\"-O-(xylosyl)-6\"-O-(p-coumaroyl) glucoside] 5-O-glucosyltransferase, encoded by GENE-AXX17_AT4G16130
   follows step 3
7. cyanidin 3-O-[2"-O-(xylosyl)-6"-O-(p-coumaroyl) glucoside] 5-O-glucoside + malonyl-CoA + H+ => cyanidin 3-O-[2"-O-(xylosyl)-6"-O-(p-coumaroyl) glucoside] 5-O-malonylglucoside + coenzyme A (EC 2.3.1)
   enzyme: cyanidin 3-O-[2\"-O-(xylosyl)-6\"-O-(p-coumaroyl) glucoside] 5-O-glucoside malonyltransferase, encoded by GENE-AXX17_AT3G32510
8. cyanidin 3-O-[2"-O-(xylosyl)-6"-O-(p-coumaroyl) glucoside] 5-O-malonylglucoside + 1-O-sinapoyl-β-D-glucose => cyanidin 3-O-[2"-O-(2"'-O-(sinapoyl) xylosyl) 6"-O-(p-coumaroyl) glucoside] 5-O-[6""-O-(malonyl) glucoside + D-glucopyranose (EC 2.3.1)
   enzyme: cyanidin 3-O-[2\"-O-(2\"'-O-(sinapoyl) xylosyl) 6\"-O-(p-coumaroyl) glucoside] 5-O-[6\"\"-O-(malonyl) glucoside] sinapoyltransferase, encoded by GENE-AXX17_AT2G18620, GENE-AXX17_AT3G12270
9. cyanidin 3-O-[2"-O-(2"'-O-(sinapoyl) xylosyl) 6"-O-(p-coumaroyl) glucoside] 5-O-[6""-O-(malonyl) glucoside + 1-O-sinapoyl-β-D-glucose => cyanidin 3-O-[2"-O-(2"'-O-(sinapoyl) xylosyl) 6"-O-(p-O-(glucosyl)-p-coumaroyl) glucoside] 5-O-[6""-O-(malonyl) glucoside + sinapate + H+ (EC 2.4.1)
   no enzyme is linked to this step in the database

Genes (18): GENE-AXX17_AT1G58510, GENE-AXX17_AT1G58520, GENE-AXX17_AT2G18560, GENE-AXX17_AT4G31700, GENE-AXX17_AT3G32570, GENE-AXX17_AT4G10660, GENE-AXX17_AT4G31690, GENE-AXX17_AT1G44760, GENE-AXX17_AT5G53010, GENE-AXX17_AT5G52990, GENE-AXX17_AT5G53060, GENE-AXX17_AT1G02750, GENE-AXX17_AT1G03220, GENE-AXX17_AT5G23540, GENE-AXX17_AT4G16130, GENE-AXX17_AT3G32510, GENE-AXX17_AT2G18620, GENE-AXX17_AT3G12270

Pathway name: anthocyanidin modification (Arabidopsis)

Identifier: PWY-7450
Synonyms: Arabidopsis anthocyanin A11 biosynthesis
Pathway class: Anthocyanin Biosynthesis
Linked pathways: cyanidin -> anthocyanin biosynthesis
Evidence in the reference record: experimental
References: PMID 20035037, 11830144, 15807784, 21899608, 17425720, 17292360, 17600138, 23298714

Summary (from the reference record of this pathway):
The phenylpropanoid biosynthesis (see phenylpropanoid biosynthesis, initial reactions, phenylpropanoid biosynthesis) generates a multitude of compounds involved in structural integrity, plant defense and interactions with the biotic and abiotic environment [PMID 20035037]. It is also the gateway to a number of phenylpropanoid derivatives, for instance flavonoids which fulfill important roles in the reproduction and survival of plants. The model plant Arabidopsis thaliana represents the most thoroughly researched plant in terms of elucidating the biosynthetic routes, enzymes, encoding genes and regulatory aspects of the diverse compound classes originating from the basic phenylpropanoids. Descendants of this compounds, e.g. simple anthocyanins are often further modified by sequential hydroxylation, methylation, glucosylation and acylation which often results in complex anthocyanin structures such as the main anthocyanin found in Arabidopsis, i.e. -O-(2 [PMID 11830144]. Such modifications are discussed as metabolic events which may alter light-absorption properties, stabilize pigments, effect water solubility, lower enzymatic degradation and enhance their bioavailability in diet. The pathway depicted above describes the biosynthetic route of this compound also referred to as A11 according to the classification of [PMID 15807784]. Although the various steps leading to A11 have been enzymatically characterized and the reaction sequence is supported by experimental data certain modifications may still occur in a different order, for instance the xylosylation [PMID 21899608] or early acylation [PMID 17425720] of cyanidin-3-O-β-D-glucoside which is illustrated by the fork in the pathway which eventually merges into the formation of -O-xylosyl) 6. Nevertheless, in general the biosynthetic route to A11 is thought to proceed in a defined order rather than in a network of reactions [PMID 17425720]. Oftentimes enzymes catalyzing modification steps in secondary metabolism are characterized by broad substrate specificity and may not be identifiable through sequence homology which requires variegated approaches including transcriptomics and metabolomics analyses [PMID 17425720, 15807784, 17292360, 15908604]. The xylosylation at C-2" and the coumaryolation at C-6" appear to be the first modifications of cyanidin-3-O-β-D-glucoside because cyanidin 3,5-di-O-β-D-glucoside is not a suitable acceptor for the corresponding cyanidin 2"-xylosyltransferase [PMID 21899608] and cyanidin 6"-coumaroyltransferase [PMID 17425720]. Following the 5-O-glucosylation of -O-xylosyl) 6 [PMID 15807784] malonysation of the 5-Oglucose moiety is next because the cyanidin 5-O-glucoside 6"-O-malonyltransferase (5MaT) does not accept more advanced modified cyanide where the coumaroyl group has been further glucosylated [PMID 17292360]. In vivo experiments with Arabidopsis mutants with a knocked out serine carboxypeptidase-like (SCPL) enzyme that catalyzes sinapoylation indicate that this is the second to last step in the A11 formation [PMID 17600138] which biosynthesis is finalized by an acylglucose dependent anthocyanin glucosyltransferase [PMID 23298714].
